Organism: Vanilla planifolia
Source: MapMan bin assignment (PLAZA 5.0)

Genes assigned to this bin (2):
- HPP92_003790
- HPP92_004858

MapMan bin: Chromatin organisation > post-translational histone modification > histone deacetylation > HD1 histone deacetylase family > class-I histone deacetylase activities > SNL-HDA19 histone deacetylase complex > key scaffold component SNL
Identifier: 12.3.2.1.1.2.2
Parent bin: Chromatin organisation > post-translational histone modification > histone deacetylation > HD1 histone deacetylase family > class-I histone deacetylase activities > SNL-HDA19 histone deacetylase complex
